One subsystem of Gut microbiome atlas model msp_1613, a genome-scale metabolic model of unclassified Selenomonadaceae (metagenomic species pangenome msp_1613): 9 reactions.
The model file names no subsystems; reactions are grouped by the subsystem or pathway that their identifiers have in BiGG, VMH, KEGG or MetaCyc, so a group may be only a fragment of its pathway.

- ATP + Ala-Ala + UDP-N-acetylmuramoyl-L-alanyl-D-glutamyl-L-lysine -> ADP + Phosphate + H+ + UDP-N-acetylmuramoyl-L-alanyl-D-glutamyl-L-lysyl-D-alanyl-D-alanine in the cytosol. UDP-N-acetylmuramoyl-L-alanyl-D-glutamyl-L-lysine:alanyl-D-alanine (EC 6.3.2.10), no gene assigned.
- ATP + Ala-Ala + UDP-N-acetylmuramoyl-L-alanyl-gamma-D-glutamyl-L-lysine -> ADP + Phosphate + H+ + UDPMurAc(oyl-L-Ala-D-gamma-Glu-L-Lys-D-Ala-D-Ala) in the cytosol. UDP-N-acetylmuramoyl-L-alanyl-D-glutamyl-L-lysine:alanyl-D-alanine (EC 6.3.2.10), no gene assigned.
- Undecaprenylphosphate + UDPMurAc(oyl-L-Ala-D-gamma-Glu-L-Lys-D-Ala-D-Ala) <-> UMP + MurAc(oyl-L-Ala-D-gamma-Glu-L-Lys-D-Ala-D-Ala)-diphospho- undecaprenol in the cytosol. UDPMurAc(oyl-L-Ala-D-gamma-Glu-L-Lys-D-Ala-D-Ala):undecaprenyl- (EC 2.7.8.13), no gene assigned.
- Undecaprenylphosphate + UDP-N-acetylmuramoyl-L-alanyl-D-glutamyl-6-carboxy-L-lysyl-D-alanyl- D-alanine <-> UMP + Undecaprenyl-diphospho-N-acetylmuramoyl-L-alanyl-D-glutamyl-meso-2-6-diaminopimeloyl-D-alanyl-D-alanine in the cytosol. UDPMurAc(oyl-L-Ala-D-gamma-Glu-L-Lys-D-Ala-D-Ala):undecaprenyl- (EC 2.7.8.13), no gene assigned.
- UDP-N-acetylglucosamine + Undecaprenyl-diphospho-N-acetylmuramoyl-L-alanyl-D-glutamyl-meso-2-6-diaminopimeloyl-D-alanyl-D-alanine <-> UDP + Undecaprenyl-diphospho-N-acetylmuramoyl--N-acetylglucosamine-L-ala-D-glu-meso-2-6-diaminopimeloyl-D-ala-D-ala in the cytosol. UDP-N-acetylglucosamine-N-acetylmuramyl-(pentapeptide)pyrophosphoryl-undecaprenol N-acetylglucosamine transferase (EC 2.4.1.227), no gene assigned.
- UDP-N-acetylglucosamine + MurAc(oyl-L-Ala-D-gamma-Glu-L-Lys-D-Ala-D-Ala)-diphospho- undecaprenol <-> UDP + Undecaprenyl-diphospho-N-acetylmuramoyl-(N-acetylglucosamine)-L-alanyl-gamma-D-glutamyl-L-lysyl-D-alanyl-D-alanine in the cytosol. UDP-N-acetylglucosamine-N-acetylmuramyl-(pentapeptide)pyrophosphoryl-undecaprenol N-acetylglucosamine transferase (EC 2.4.1.227), no gene assigned.
- ATP + NH3 + Undecaprenyl-diphospho-N-acetylmuramoyl-(N-acetylglucosamine)-L-alanyl-gamma-D-glutamyl-L-lysyl-D-alanyl-D-alanine -> ADP + Phosphate + H+ + Undecaprenyl-diphospho-N-acetylmuramoyl-(N-acetylglucosamine)-L-alanyl-D-isoglutaminyl-L-lysyl-D-alanyl-D-alanine in the cytosol. Undecaprenyl-diphospho-N-acetylmuramoyl-(N-acetylglucosamine)- (EC 6.3.1.2), no gene assigned.
- ATP + Undecaprenol -> ADP + Undecaprenylphosphate in the cytosol. ATP:undecaprenol phosphotransferase (EC 2.7.1.66), no gene assigned.
- H2O + Bactoprenyl diphosphate -> Phosphate + H+ + Undecaprenylphosphate in the cytosol. Undecaprenyl-diphosphate phosphohydrolase (EC 3.6.1.27), no gene assigned.

Subsystem: Peptidoglycan biosynthesis